# Predicted complex CHMP4C-CYRIA-CYRIB
Organism: Homo sapiens
Complex Portal accession: CPX-11876

Components:
- CHMP4C (Charged multivesicular body protein 4c, UniProt Q96CF2)
- CYRIA (CYFIP-related Rac1 interactor A, UniProt Q9H0Q0)
- CYRIB (CYFIP-related Rac1 interactor B, UniProt Q9NUQ9)

hu.MAP: huMAP3_06245.1
Evidence: machine learning method evidence used in automatic assertion (ECO:0008004)